Organism: Calocera viscosa TUFC12733. Proteins placed by automatic annotation (unreviewed entries).

Sub-pathway: CDP-diacylglycerol from sn-glycerol 3-phosphate
Step 3 of 3: phosphatidate cytidylyltransferase (EC 2.7.7.41). Genes: CALVIDRAFT_482724 (A0A167LC74)
  a 1,2-diacyl-sn-glycero-3-phosphate + CTP + H(+) = a CDP-1,2-diacyl-sn-glycerol + diphosphate [RHEA:16229]

Not placed at a step:
Other members. Genes: CALVIDRAFT_480539 (A0A167MSE1)

Pathway: CDP-diacylglycerol biosynthesis (phospholipid metabolism) in Calocera viscosa TUFC12733.
